Pathway: Cysteine and methionine metabolism - Kocuria rhizophila
KEGG pathway krh00270
Organism: Kocuria rhizophila (Prokaryotes > Bacteria > Actinomycetota > Kocuria)
The steps and any description are KEGG's general ones. This genome's genes are matched to them by orthology.
Class: Metabolism > Amino acid metabolism

[Methionine biosynthesis, aspartate => homoserine => methionine (module M00017, complete in this genome)]
1. L-Aspartate => 4-Phospho-L-aspartate. ATP + L-Aspartate <=> ADP + 4-Phospho-L-aspartate (R00480, EC 2.7.2.4). Catalysed by aspartate kinase: ask (KRH_02810).
2. 4-Phospho-L-aspartate => L-Aspartate 4-semialdehyde. L-Aspartate 4-semialdehyde + Orthophosphate + NADP+ <=> 4-Phospho-L-aspartate + NADPH + H+ (R02291, EC 1.2.1.11). Catalysed by aspartate-semialdehyde dehydrogenase: asd (KRH_05650).
3. L-Aspartate 4-semialdehyde <=> L-Homoserine. L-Homoserine + NAD+ <=> L-Aspartate 4-semialdehyde + NADH + H+ (R01773, EC 1.1.1.3). Catalysed by homoserine dehydrogenase: hom (KRH_09640). Alternatively: L-Homoserine + NADP+ <=> L-Aspartate 4-semialdehyde + NADPH + H+ (R01775, EC 1.1.1.3). Catalysed by homoserine dehydrogenase: hom.
4. L-Homoserine <=> O-Succinyl-L-homoserine. Succinyl-CoA + L-Homoserine <=> CoA + O-Succinyl-L-homoserine (R01777, EC 2.3.1.46). Catalysed by homoserine O-acetyltransferase/O-succinyltransferase: metX (KRH_16590).
5. O-Succinyl-L-homoserine => L-Cystathionine. O-Succinyl-L-homoserine + L-Cysteine <=> L-Cystathionine + Succinate (R03260, EC 2.5.1.48). Catalysed by cystathionine gamma-synthase: KRH_18800, metB (KRH_20930).
6. From the product of step 3: L-Homoserine => O-Phospho-L-homoserine. ATP + L-Homoserine <=> ADP + O-Phospho-L-homoserine (R01771, EC 2.7.1.39). Catalysed by homoserine kinase: thrB (KRH_09660).
7. O-Phospho-L-homoserine => L-Cystathionine. Reaction R13363. No gene is listed for this step.
8. L-Cystathionine => L-Homocysteine. L-Cystathionine + H2O <=> L-Homocysteine + Ammonia + Pyruvate (R01286, EC 4.4.1.13). Catalysed by cysteine-S-conjugate beta-lyase: KRH_01110; cysteine-S-conjugate beta-lyase: KRH_15150.
9. L-Homocysteine => L-Methionine. 5-Methyltetrahydropteroyltri-L-glutamate + L-Homocysteine <=> Tetrahydropteroyltri-L-glutamate + L-Methionine (R04405, EC 2.1.1.14). Catalysed by 5-methyltetrahydropteroyltriglutamate--homocysteine methyltransferase: KRH_02320, metE (KRH_20910).

[Cysteine biosynthesis, serine => cysteine (module M00021, complete in this genome)]
1. L-Serine <=> O-Acetyl-L-serine. L-Serine + Acetyl-CoA <=> O-Acetyl-L-serine + CoA (R00586, EC 2.3.1.30). Catalysed by serine O-acetyltransferase: cysE (KRH_14650).
2. O-Acetyl-L-serine + Hydrogen sulfide => L-Cysteine. O-Acetyl-L-serine + Hydrogen sulfide <=> L-Cysteine + Acetate (R00897, EC 2.5.1.47). Catalysed by cysteine synthase: cysK (KRH_14640), KRH_05160.

[Further reactions]
  L-Methionine => S-Adenosyl-L-methionine. Orthophosphate + Diphosphate + S-Adenosyl-L-methionine <=> ATP + L-Methionine + H2O (R00177, EC 2.5.1.6). Catalysed by S-adenosylmethionine synthetase: metK (KRH_13260).
  5'-Methylthioadenosine => 5-Methylthio-D-ribose. 5'-Methylthioadenosine + H2O <=> Adenine + 5-Methylthio-D-ribose (R01401, EC 3.2.2.9). Catalysed by adenosylhomocysteine nucleosidase: mtn (KRH_15970).
  5'-Methylthioadenosine => S-Methyl-5-thio-D-ribose 1-phosphate. 5'-Methylthioadenosine + Orthophosphate <=> Adenine + S-Methyl-5-thio-D-ribose 1-phosphate (R01402, EC 2.4.2.28). Catalysed by purine-nucleoside/S-methyl-5'-thioadenosine phosphorylase / adenosine deaminase: KRH_14780.
  S-Adenosyl-L-homocysteine => S-Ribosyl-L-homocysteine. S-Adenosyl-L-homocysteine + H2O <=> S-Ribosyl-L-homocysteine + Adenine (R00194, EC 3.2.2.9). Catalysed by adenosylhomocysteine nucleosidase: mtn.
  Methanethiol => L-Methionine. O-Acetyl-L-homoserine + Methanethiol <=> L-Methionine + Acetate (R00651, EC 2.5.1.49). Catalysed by O-acetylhomoserine (thiol)-lyase: metY (KRH_16600), KRH_20920.
  L-Homoserine => O-Acetyl-L-homoserine. Acetyl-CoA + L-Homoserine <=> CoA + O-Acetyl-L-homoserine (R01776, EC 2.3.1.31). Catalysed by homoserine O-acetyltransferase/O-succinyltransferase: metX.
  O-Acetyl-L-homoserine => L-Homocysteine. O-Acetyl-L-homoserine + Hydrogen sulfide <=> L-Homocysteine + Acetate (R01287, EC 2.5.1.49). Catalysed by O-acetylhomoserine (thiol)-lyase: metY, KRH_20920.
  O-Acetyl-L-homoserine => L-Homocysteine. O-Acetyl-L-homoserine + Thiosulfate + Thioredoxin + H+ <=> L-Homocysteine + Sulfite + Thioredoxin disulfide + Acetate (R02026). Catalysed by cystathionine gamma-synthase: KRH_18800, metB; O-acetylhomoserine (thiol)-lyase: metY, KRH_20920.
  O-Acetyl-L-homoserine => L-Cystathionine. O-Acetyl-L-homoserine + L-Cysteine <=> L-Cystathionine + Acetate (R03217, EC 2.5.1.48). Catalysed by cystathionine gamma-synthase: KRH_18800, metB.
  O-Succinyl-L-homoserine => 2-Oxobutanoate. O-Succinyl-L-homoserine + H2O <=> 2-Oxobutanoate + Succinate + Ammonia (R00999, EC 2.5.1.48). Catalysed by cystathionine gamma-synthase: KRH_18800, metB.
  2-Oxobutanoate <=> (S)-2-Aminobutanoate. (S)-2-Aminobutanoate + 2-Oxoglutarate <=> 2-Oxobutanoate + L-Glutamate (R10991, EC 2.6.1.42). Catalysed by branched-chain amino acid aminotransferase: ilvE (KRH_10260).
  O-Succinyl-L-homoserine => L-Homocysteine. O-Succinyl-L-homoserine + Hydrogen sulfide <=> L-Homocysteine + Succinate (R01288, EC 2.5.1.48). Catalysed by cystathionine gamma-synthase: KRH_18800, metB.
  L-Cysteine <=> Pyruvate. L-Cysteine + H2O <=> Hydrogen sulfide + Pyruvate + Ammonia (R00782, EC 4.4.1.13, 4.4.1.28). Catalysed by cysteine-S-conjugate beta-lyase: KRH_01110; cysteine-S-conjugate beta-lyase: KRH_15150; L-cysteine desulfidase: KRH_05160.
  3-Sulfino-L-alanine => 3-Sulfinylpyruvate. 3-Sulfino-L-alanine + 2-Oxoglutarate <=> 3-Sulfinylpyruvate + L-Glutamate (R02619, EC 2.6.1.1). Catalysed by aspartate aminotransferase: KRH_05820.
  Mercaptopyruvate => 3-Mercaptolactate. 3-Mercaptolactate + NAD+ <=> Mercaptopyruvate + NADH + H+ (R03104, EC 1.1.1.27). Catalysed by L-lactate dehydrogenase: ldh (KRH_05010).
  Mercaptopyruvate => Pyruvate. Mercaptopyruvate + Thioredoxin <=> Hydrogen sulfide + Pyruvate + Thioredoxin disulfide (R03105, EC 2.8.1.2). Catalysed by thiosulfate/3-mercaptopyruvate sulfurtransferase: KRH_14060, KRH_21880.
  L-Cysteine <=> Mercaptopyruvate. L-Cysteine + 2-Oxoglutarate <=> Mercaptopyruvate + Glutamate (R00896, EC 2.6.1.1). Catalysed by aspartate aminotransferase: KRH_05820.
  L-Cysteate <=> 3-Sulfopyruvate. L-Cysteate + 2-Oxoglutarate <=> 3-Sulfopyruvate + L-Glutamate (R02433, EC 2.6.1.1). Catalysed by aspartate aminotransferase: KRH_05820.
  L-Cystine => Thiocysteine. L-Cystine + H2O <=> Pyruvate + Ammonia + Thiocysteine (R02408, EC 4.4.1.13). Catalysed by cysteine-S-conjugate beta-lyase: KRH_01110; cysteine-S-conjugate beta-lyase: KRH_15150.
  L-Serine => Dehydroalanine. L-Serine <=> Dehydroalanine + H2O (R00590, EC 4.3.1.17). Catalysed by L-serine dehydratase: sdaA (KRH_00620).
  O-Phospho-L-serine <=> 3-Phosphonooxypyruvate. O-Phospho-L-serine + 2-Oxoglutarate <=> 3-Phosphonooxypyruvate + L-Glutamate (R04173, EC 2.6.1.52). Catalysed by phosphoserine aminotransferase: serC (KRH_18280).
  3-Phosphonooxypyruvate <=> 3-Phospho-D-glycerate. 3-Phospho-D-glycerate + NAD+ <=> 3-Phosphonooxypyruvate + NADH + H+ (R01513, EC 1.1.1.95). Catalysed by D-3-phosphoglycerate dehydrogenase / 2-oxoglutarate reductase: serA (KRH_20570).
  O-Phospho-L-serine => L-Cysteine. O-Phospho-L-serine + Hydrogen sulfide <=> L-Cysteine + Orthophosphate (R07274, EC 2.5.1.47). Catalysed by cysteine synthase: cysK, KRH_05160.
  (2R)-3-Sulfolactate <=> 3-Sulfopyruvate. (2R)-3-Sulfolactate + NAD+ <=> 3-Sulfopyruvate + NADH + H+ (R07136, EC 1.1.1.37). Catalysed by malate dehydrogenase: mdh (KRH_08010).

[Modules complete in this genome]
  Cysteine biosynthesis, serine => cysteine (M00021)
  Methionine biosynthesis, aspartate => homoserine => methionine (M00017)
